A KEGG organism pathway
Organism: Cuculus canorus (common cuckoo) (Eukaryotes > Animals > Birds > other Neoaves)
Genes are placed on KEGG's reference pathway by orthology. The organism may not use every step.

## Reaction sequence 1
1) AMP => IMP. AMP + H2O <=> IMP + Ammonia (R00181, EC 3.5.4.6). Catalysed by AMP deaminase: AMPD2 (104062306), AMPD1 (104067071), AMPD3 (104068865).
2) IMP => Inosine. IMP + H2O <=> Inosine + Orthophosphate (R01126, EC 3.1.3.5). Catalysed by 5'-nucleotidase: NT5C1B (104056969), 104057924, NT5C2 (104059770), NT5C1A (104060075), NT5M (104062531), 104068908; 5'-nucleotidase: NT5E (104062688).
3) From the substrate of step 1: AMP => Adenosine. AMP + H2O <=> Adenosine + Orthophosphate (R00183, EC 3.1.3.5). Catalysed by 5'-nucleotidase: NT5C1B, 104057924, NT5C2, NT5C1A, NT5M, 104068908; 5'-nucleotidase: NT5E.
4) Adenosine => Inosine. Adenosine + H2O <=> Inosine + Ammonia (R01560, EC 3.5.4.4). Catalysed by adenosine deaminase: ADA (104065131); purine-nucleoside/S-methyl-5'-thioadenosine phosphorylase / adenosine deaminase: LACC1 (104056511); adenosine deaminase CECR1: ADA2 (104055898).
5) Inosine <=> Hypoxanthine. Inosine + Orthophosphate <=> Hypoxanthine + alpha-D-Ribose 1-phosphate (R01863, EC 2.4.2.1). Catalysed by purine-nucleoside phosphorylase: 104068382, PNP (128850109); purine-nucleoside/S-methyl-5'-thioadenosine phosphorylase / adenosine deaminase: LACC1.
6) Hypoxanthine => Xanthine. Hypoxanthine + NAD+ + H2O <=> Xanthine + NADH + H+ (R01768, EC 1.17.1.4). Catalysed by xanthine dehydrogenase/oxidase: XDH (104067044). Alternatively: Hypoxanthine + Oxygen + H2O <=> Xanthine + Hydrogen peroxide (R01769, EC 1.17.3.2). Catalysed by xanthine dehydrogenase/oxidase: XDH.
7) Xanthine => Urate. Xanthine + NAD+ + H2O <=> Urate + NADH + H+ (R02103, EC 1.17.1.4). Catalysed by xanthine dehydrogenase/oxidase: XDH. Alternatively: Xanthine + H2O + Oxygen <=> Urate + Hydrogen peroxide (R02107, EC 1.17.3.2). Catalysed by xanthine dehydrogenase/oxidase: XDH.

## Reaction sequence 2
1) IMP => N6-(1,2-Dicarboxyethyl)-AMP. GTP + IMP + L-Aspartate <=> GDP + Orthophosphate + N6-(1,2-Dicarboxyethyl)-AMP (R01135, EC 6.3.4.4). Catalysed by adenylosuccinate synthase: ADSS2 (104058201), ADSS1 (104059341).
2) N6-(1,2-Dicarboxyethyl)-AMP => AMP. N6-(1,2-Dicarboxyethyl)-AMP <=> Fumarate + AMP (R01083, EC 4.3.2.2). Catalysed by adenylosuccinate lyase: ADSL (104055509).
3) AMP <=> ADP. ATP + AMP <=> 2 ADP (R00127, EC 2.7.4.3). Catalysed by adenylate kinase: AK5 (104057532), AK7 (104057797), AK2 (104060082), AK4 (104066588), AK1 (104066778), AK8 (104066928); adenylate kinase: AK6 (104058740); adenylate/nucleoside-diphosphate kinase: AK9 (104062758). Alternatively: Nucleoside triphosphate + AMP <=> NDP + ADP (R00333, EC 2.7.4.10). Catalysed by nucleoside-triphosphate--adenylate kinase: AK3 (104056390).
4) ADP <=> ATP. ATP + NDP <=> ADP + Nucleoside triphosphate (R00331, EC 2.7.4.6). Catalysed by nucleoside-diphosphate kinase: NME7 (104055839), 104061926, 104061927, NME6 (104066098), NME4 (104068138), NME3 (104068195); adenylate/nucleoside-diphosphate kinase: AK9.

## Reaction sequence 3
1) IMP => Xanthosine 5'-phosphate. IMP + NAD+ + H2O <=> Xanthosine 5'-phosphate + NADH + H+ (R01130, EC 1.1.1.205). Catalysed by IMP dehydrogenase: IMPDH2 (104063653).
2) Xanthosine 5'-phosphate => GMP. ATP + Xanthosine 5'-phosphate + Ammonia <=> AMP + Diphosphate + GMP (R01230, EC 6.3.5.2). Catalysed by GMP synthase (glutamine-hydrolysing): GMPS (104058254). Alternatively: ATP + Xanthosine 5'-phosphate + L-Glutamine + H2O <=> AMP + Diphosphate + GMP + L-Glutamate (R01231, EC 6.3.5.2). Catalysed by GMP synthase (glutamine-hydrolysing): GMPS.
3) GMP <=> GDP. ATP + GMP <=> ADP + GDP (R00332, EC 2.7.4.8). Catalysed by guanylate kinase: GUK1 (104056954).
4) GDP <=> GTP. ATP + GDP <=> ADP + GTP (R00330, EC 2.7.4.6). Catalysed by nucleoside-diphosphate kinase: NME7, 104061926, 104061927, NME6, NME4, NME3; adenylate/nucleoside-diphosphate kinase: AK9.

## Reaction sequence 4
1) GMP => Guanosine. GMP + H2O <=> Guanosine + Orthophosphate (R01227, EC 3.1.3.5). Catalysed by 5'-nucleotidase: NT5C1B, 104057924, NT5C2, NT5C1A, NT5M, 104068908; 5'-nucleotidase: NT5E.
2) Guanosine <=> Guanine. Guanosine + Orthophosphate <=> Guanine + alpha-D-Ribose 1-phosphate (R02147, EC 2.4.2.1). Catalysed by purine-nucleoside phosphorylase: 104068382, PNP; purine-nucleoside/S-methyl-5'-thioadenosine phosphorylase / adenosine deaminase: LACC1.
3) Guanine => Xanthine. Guanine + H2O <=> Xanthine + Ammonia (R01676, EC 3.5.4.3). Catalysed by guanine deaminase: GDA (104062044).
4) Xanthine => Urate. Reaction R02103 (XDH), as in step 7 of reaction sequence 1. Alternatively: Reaction R02107 (XDH), as in step 7 of reaction sequence 1.

## Reaction sequence 5
1) ADP => dADP. dADP + Thioredoxin disulfide + H2O <=> Thioredoxin + ADP (R02017, EC 1.17.4.1). Catalysed by ribonucleoside-diphosphate reductase subunit M1: RRM1 (104055945); ribonucleoside-diphosphate reductase subunit M2: RRM2B (104056717), RRM2 (104058175).
2) dADP <=> dATP. ATP + dADP <=> ADP + dATP (R01137, EC 2.7.4.6). Catalysed by nucleoside-diphosphate kinase: NME7, 104061926, 104061927, NME6, NME4, NME3; adenylate/nucleoside-diphosphate kinase: AK9.
3) New starting compound: GDP => dGDP. dGDP + Thioredoxin disulfide + H2O <=> GDP + Thioredoxin (R02019, EC 1.17.4.1). Catalysed by ribonucleoside-diphosphate reductase subunit M1: RRM1; ribonucleoside-diphosphate reductase subunit M2: RRM2B, RRM2.
4) dGDP <=> dGTP. ATP + dGDP <=> ADP + dGTP (R01857, EC 2.7.4.6). Catalysed by nucleoside-diphosphate kinase: NME7, 104061926, 104061927, NME6, NME4, NME3; adenylate/nucleoside-diphosphate kinase: AK9.
5) New starting compound: CDP => dCDP. dCDP + Thioredoxin disulfide + H2O <=> Thioredoxin + CDP (R02024, EC 1.17.4.1). Catalysed by ribonucleoside-diphosphate reductase subunit M1: RRM1; ribonucleoside-diphosphate reductase subunit M2: RRM2B, RRM2.
6) dCDP => dCTP. ATP + dCDP <=> ADP + dCTP (R02326, EC 2.7.4.6). Catalysed by nucleoside-diphosphate kinase: NME7, 104061926, 104061927, NME6, NME4, NME3; adenylate/nucleoside-diphosphate kinase: AK9.
7) New starting compound: UDP => dUDP. dUDP + Thioredoxin disulfide + H2O <=> Thioredoxin + UDP (R02018, EC 1.17.4.1). Catalysed by ribonucleoside-diphosphate reductase subunit M1: RRM1; ribonucleoside-diphosphate reductase subunit M2: RRM2B, RRM2.
8) dUDP => dUTP. ATP + dUDP <=> ADP + dUTP (R02331, EC 2.7.4.6). Catalysed by nucleoside-diphosphate kinase: NME7, 104061926, 104061927, NME6, NME4, NME3; adenylate/nucleoside-diphosphate kinase: AK9.

## Reaction sequence 6 (genes listed for only part of it)
1) 5-Phospho-alpha-D-ribose 1-diphosphate + L-Glutamine => 5-Phosphoribosylamine. 5-Phosphoribosylamine + Diphosphate + L-Glutamate <=> L-Glutamine + 5-Phospho-alpha-D-ribose 1-diphosphate + H2O (R01072, EC 2.4.2.14). Catalysed by amidophosphoribosyltransferase: PPAT (104067155).
2) 5-Phosphoribosylamine => 5'-Phosphoribosylglycinamide. ATP + 5-Phosphoribosylamine + Glycine <=> ADP + Orthophosphate + 5'-Phosphoribosylglycinamide (R04144, EC 6.3.4.13). Catalysed by phosphoribosylamine--glycine ligase / phosphoribosylglycinamide formyltransferase / phosphoribosylformylglycinamidine cyclo-ligase: GART (104064755), 104064788.
3) 5'-Phosphoribosylglycinamide => 5'-Phosphoribosyl-N-formylglycinamide. 10-Formyltetrahydrofolate + 5'-Phosphoribosylglycinamide <=> Tetrahydrofolate + 5'-Phosphoribosyl-N-formylglycinamide (R04325, EC 2.1.2.2). Catalysed by phosphoribosylamine--glycine ligase / phosphoribosylglycinamide formyltransferase / phosphoribosylformylglycinamidine cyclo-ligase: GART, 104064788.
4) 5'-Phosphoribosyl-N-formylglycinamide => 2-(Formamido)-N1-(5'-phosphoribosyl)acetamidine. Reaction R04463. No gene is listed for this step.
5) 2-(Formamido)-N1-(5'-phosphoribosyl)acetamidine => Aminoimidazole ribotide. ATP + 2-(Formamido)-N1-(5'-phosphoribosyl)acetamidine <=> ADP + Orthophosphate + Aminoimidazole ribotide (R04208, EC 6.3.3.1). Catalysed by phosphoribosylamine--glycine ligase / phosphoribosylglycinamide formyltransferase / phosphoribosylformylglycinamidine cyclo-ligase: GART, 104064788.
6) Aminoimidazole ribotide => 5-Carboxyamino-1-(5-phospho-D-ribosyl)imidazole. Reaction R07404. No gene is listed for this step.
7) 5-Carboxyamino-1-(5-phospho-D-ribosyl)imidazole <=> 1-(5-Phospho-D-ribosyl)-5-amino-4-imidazolecarboxylate. Reaction R07405. No gene is listed for this step.
8) 1-(5-Phospho-D-ribosyl)-5-amino-4-imidazolecarboxylate <=> 1-(5'-Phosphoribosyl)-5-amino-4-(N-succinocarboxamide)-imidazole. Reaction R04591. No gene is listed for this step.
9) 1-(5'-Phosphoribosyl)-5-amino-4-(N-succinocarboxamide)-imidazole <=> 1-(5'-Phosphoribosyl)-5-amino-4-imidazolecarboxamide. 1-(5'-Phosphoribosyl)-5-amino-4-(N-succinocarboxamide)-imidazole <=> Fumarate + 1-(5'-Phosphoribosyl)-5-amino-4-imidazolecarboxamide (R04559, EC 4.3.2.2). Catalysed by adenylosuccinate lyase: ADSL.
10) 1-(5'-Phosphoribosyl)-5-amino-4-imidazolecarboxamide => 1-(5'-Phosphoribosyl)-5-formamido-4-imidazolecarboxamide. 10-Formyltetrahydrofolate + 1-(5'-Phosphoribosyl)-5-amino-4-imidazolecarboxamide <=> Tetrahydrofolate + 1-(5'-Phosphoribosyl)-5-formamido-4-imidazolecarboxamide (R04560, EC 2.1.2.3). Catalysed by phosphoribosylaminoimidazolecarboxamide formyltransferase / IMP cyclohydrolase: ATIC (104067400).
11) 1-(5'-Phosphoribosyl)-5-formamido-4-imidazolecarboxamide <=> IMP. IMP + H2O <=> 1-(5'-Phosphoribosyl)-5-formamido-4-imidazolecarboxamide (R01127, EC 3.5.4.10). Catalysed by phosphoribosylaminoimidazolecarboxamide formyltransferase / IMP cyclohydrolase: ATIC.

## Further reactions
Urate => 5-Hydroxyisourate. Urate + Oxygen + H2O <=> 5-Hydroxyisourate + Hydrogen peroxide (R02106, EC 1.7.3.3). Catalysed by urate oxidase: 104055208.
D-Ribose 5-phosphate => 5-Phospho-alpha-D-ribose 1-diphosphate. ATP + D-Ribose 5-phosphate <=> AMP + 5-Phospho-alpha-D-ribose 1-diphosphate (R01049, EC 2.7.6.1). Catalysed by ribose-phosphate pyrophosphokinase: PRPS2 (104054890), PRPS1 (104069023).
1-(5'-Phosphoribosyl)-5-amino-4-imidazolecarboxamide <=> 5-Amino-4-imidazolecarboxyamide. 1-(5'-Phosphoribosyl)-5-amino-4-imidazolecarboxamide + Diphosphate <=> 5-Amino-4-imidazolecarboxyamide + 5-Phospho-alpha-D-ribose 1-diphosphate (R04378, EC 2.4.2.7). Catalysed by adenine phosphoribosyltransferase: APRT (104061299).
Hypoxanthine => IMP. IMP + Diphosphate <=> Hypoxanthine + 5-Phospho-alpha-D-ribose 1-diphosphate (R01132, EC 2.4.2.8). Catalysed by hypoxanthine phosphoribosyltransferase: HPRT1 (104060684), 104067229.
Adenine <=> Deoxyadenosine. Deoxyadenosine + Orthophosphate <=> Adenine + 2-Deoxy-D-ribose 1-phosphate (R02557, EC 2.4.2.1). Catalysed by purine-nucleoside phosphorylase: 104068382, PNP.
Deoxyadenosine => dAMP. ATP + Deoxyadenosine <=> ADP + dAMP (R02089, EC 2.7.1.76). Catalysed by deoxycitidine/deoxyadenosine/deoxyguanosine kinase: 104059872, DCK (104063886).
dAMP <=> dADP. ATP + dAMP <=> ADP + dADP (R01547, EC 2.7.4.3). Catalysed by adenylate kinase: AK5, AK7, AK2, AK4, AK1, AK8; adenylate kinase: AK6; adenylate/nucleoside-diphosphate kinase: AK9.
dAMP <=> Deoxyadenosine. dAMP + H2O <=> Deoxyadenosine + Orthophosphate (R02088, EC 3.1.3.5, 3.1.3.89). Catalysed by 5'-nucleotidase: NT5C1B, 104057924, NT5C2, NT5C1A, NT5M, 104068908; 5'-deoxynucleotidase: HDDC2 (104056046); 5'-nucleotidase: NT5E.
Deoxyadenosine => Deoxyinosine. Deoxyadenosine + H2O <=> Deoxyinosine + Ammonia (R02556, EC 3.5.4.4). Catalysed by adenosine deaminase: ADA; adenosine deaminase CECR1: ADA2.
Deoxyinosine <=> Hypoxanthine. Deoxyinosine + Orthophosphate <=> Hypoxanthine + 2-Deoxy-D-ribose 1-phosphate (R02748, EC 2.4.2.1). Catalysed by purine-nucleoside phosphorylase: 104068382, PNP.
Adenine => 8-Hydroxyadenine. Adenine + NAD+ + H2O <=> 8-Hydroxyadenine + NADH + H+ (R12987, EC 1.17.1.4). Catalysed by xanthine dehydrogenase/oxidase: XDH.
8-Hydroxyadenine => 2,8-Dihydroxyadenine. 8-Hydroxyadenine + NAD+ + H2O <=> 2,8-Dihydroxyadenine + NADH + H+ (R12988, EC 1.17.1.4). Catalysed by xanthine dehydrogenase/oxidase: XDH.
8-Hydroxyadenine => 2,8-Dihydroxyadenine. 8-Hydroxyadenine + H2O + Oxygen <=> 2,8-Dihydroxyadenine + Hydrogen peroxide (R12990, EC 1.17.3.2). Catalysed by xanthine dehydrogenase/oxidase: XDH.
Adenine => 8-Hydroxyadenine. Adenine + H2O + Oxygen <=> 8-Hydroxyadenine + Hydrogen peroxide (R12989, EC 1.17.3.2). Catalysed by xanthine dehydrogenase/oxidase: XDH.
AMP <=> Adenine. AMP + Diphosphate <=> Adenine + 5-Phospho-alpha-D-ribose 1-diphosphate (R00190, EC 2.4.2.7). Catalysed by adenine phosphoribosyltransferase: APRT.
Adenosine <=> AMP. ATP + Adenosine <=> ADP + AMP (R00185, EC 2.7.1.20). Catalysed by adenosine kinase: ADK (104067928).
Adenosine <=> Adenine. Adenosine + Orthophosphate <=> Adenine + alpha-D-Ribose 1-phosphate (R01561, EC 2.4.2.1). Catalysed by purine-nucleoside phosphorylase: 104068382, PNP; purine-nucleoside/S-methyl-5'-thioadenosine phosphorylase / adenosine deaminase: LACC1.
Xanthine => Xanthosine 5'-phosphate. Xanthosine 5'-phosphate + Diphosphate <=> Xanthine + 5-Phospho-alpha-D-ribose 1-diphosphate (R02142, EC 2.4.2.8). Catalysed by hypoxanthine phosphoribosyltransferase: HPRT1, 104067229.
Xanthosine 5'-phosphate => Xanthosine. Xanthosine 5'-phosphate + H2O <=> Xanthosine + Orthophosphate (R02719, EC 3.1.3.5). Catalysed by 5'-nucleotidase: NT5C1B, 104057924, NT5C2, NT5C1A, NT5M, 104068908; 5'-nucleotidase: NT5E.
Xanthosine <=> Xanthine. Xanthosine + Orthophosphate <=> Xanthine + alpha-D-Ribose 1-phosphate (R02297, EC 2.4.2.1). Catalysed by purine-nucleoside phosphorylase: 104068382, PNP.
ADP => AMP. ADP + H2O <=> AMP + Orthophosphate (R00122, EC 3.6.1.5). Catalysed by apyrase: 104059103, 104059134, 104059135, ENTPD1 (104063151), ENTPD3 (104068814).
P1,P4-Bis(5'-adenosyl)tetraphosphate => ATP. P1,P4-Bis(5'-adenosyl)tetraphosphate + H2O <=> ATP + AMP (R00184, EC 3.6.1.17). Catalysed by bis(5'-nucleosidyl)-tetraphosphatase: NUDT2 (104056542).
ATP => ADP. ATP + H2O <=> ADP + Orthophosphate (R00086, EC 3.6.1.15, 3.6.1.5, 3.6.1.-). Catalysed by adenosinetriphosphatase: ENTPD2 (104059094); apyrase: 104059103, 104059134, 104059135, ENTPD1, ENTPD3; nucleoside-triphosphatase: NTPCR (104060364).
ATP => AMP. ATP + H2O <=> AMP + Diphosphate (R00087, EC 3.6.1.9). Catalysed by ectonucleotide pyrophosphatase/phosphodiesterase family member 1/3: ENPP3 (104062588), ENPP1 (104062590).
ATP => 3',5'-Cyclic AMP. ATP <=> 3',5'-Cyclic AMP + Diphosphate (R00089, EC 4.6.1.1). Catalysed by adenylate cyclase 1: ADCY1 (104065956); adenylate cyclase 2: ADCY2 (104067554); adenylate cyclase 3: ADCY3 (104061819); adenylate cyclase 5: ADCY5 (104067688); adenylate cyclase 6: ADCY6 (104055011); adenylate cyclase 7: ADCY7 (104068389); adenylate cyclase 8: ADCY8 (104058511); adenylate cyclase 9: ADCY9 (104068131).
3',5'-Cyclic AMP => AMP. 3',5'-Cyclic AMP + H2O <=> AMP (R00191, EC 3.1.4.17, 3.1.4.53). Catalysed by cAMP-specific phosphodiesterase 4: PDE4D (104058111), PDE4C (104060995), PDE4B (104066565), 104067147; cGMP-inhibited 3',5'-cyclic phosphodiesterase B: PDE3B (104068951); dual 3',5'-cyclic-AMP and -GMP phosphodiesterase 11: PDE11A (104054643); calcium/calmodulin-dependent 3',5'-cyclic nucleotide phosphodiesterase: PDE1A (104054596), PDE1B (104062899), PDE1C (104065950); cGMP-dependent 3',5'-cyclic phosphodiesterase: PDE2A (104064410); high affinity cAMP-specific 3',5'-cyclic phosphodiesterase 7: PDE7B (104056233), PDE7A (104068051); high affinity cAMP-specific and IBMX-insensitive 3',5'-cyclic phosphodiesterase 8: PDE8A (104055712), PDE8B (104056403); cAMP and cAMP-inhibited cGMP 3',5'-cyclic phosphodiesterase 10: PDE10A (104056469); cGMP-inhibited 3',5'-cyclic phosphodiesterase A: PDE3A (104065616).
GMP => IMP. IMP + Ammonia + NADP+ <=> GMP + NADPH + H+ (R01134, EC 1.7.1.7). Catalysed by GMP reductase: GMPR (104062123).
Guanine => GMP. GMP + Diphosphate <=> Guanine + 5-Phospho-alpha-D-ribose 1-diphosphate (R01229, EC 2.4.2.8). Catalysed by hypoxanthine phosphoribosyltransferase: HPRT1, 104067229.
GDP => GMP. GDP + H2O <=> GMP + Orthophosphate (R00328, EC 3.6.1.5, 3.6.1.6). Catalysed by apyrase: 104059103, 104059134, 104059135, ENTPD1, ENTPD3; ectonucleoside triphosphate diphosphohydrolase 5/6: ENTPD6 (104060697), ENTPD5 (104061659); soluble calcium-activated nucleotidase 1: CANT1 (104059435); ectonucleoside triphosphate diphosphohydrolase 4: ENTPD4 (104068536).
dGTP => dGMP. dGTP + H2O <=> dGMP + Diphosphate (R01855, EC 3.6.1.-). Catalysed by XTP/dITP diphosphohydrolase: ITPA (104058362).
dGMP <=> Deoxyguanosine. dGMP + H2O <=> Deoxyguanosine + Orthophosphate (R01968, EC 3.1.3.5, 3.1.3.89). Catalysed by 5'-nucleotidase: NT5C1B, 104057924, NT5C2, NT5C1A, NT5M, 104068908; 5'-deoxynucleotidase: HDDC2; 5'-nucleotidase: NT5E.
Deoxyguanosine <=> dGMP. ATP + Deoxyguanosine <=> ADP + dGMP (R01967, EC 2.7.1.113). Catalysed by deoxycitidine/deoxyadenosine/deoxyguanosine kinase: 104059872, DCK; deoxyguanosine kinase: DGUOK (104065481).
dGMP <=> dGDP. ATP + dGMP <=> ADP + dGDP (R02090, EC 2.7.4.8). Catalysed by guanylate kinase: GUK1.
N6-Succino-2-amino-2'-deoxyadenylate => dZMP. N6-Succino-2-amino-2'-deoxyadenylate <=> dZMP + Fumarate (R12851, EC 4.3.2.2). Catalysed by adenylosuccinate lyase: ADSL.
dZMP => dZDP. dZMP + ATP <=> dZDP + ADP (R12852, EC 2.7.4.8). Catalysed by guanylate kinase: GUK1.
dZDP => dZTP. dZDP + ATP <=> dZTP + ADP (R12853, EC 2.7.4.6). Catalysed by nucleoside-diphosphate kinase: NME7, 104061926, 104061927, NME6, NME4, NME3.
Deoxyguanosine <=> Guanine. Deoxyguanosine + Orthophosphate <=> Guanine + 2-Deoxy-D-ribose 1-phosphate (R01969, EC 2.4.2.1). Catalysed by purine-nucleoside phosphorylase: 104068382, PNP.
GTP => GDP. GTP + H2O <=> GDP + Orthophosphate (R00335, EC 3.6.1.5). Catalysed by apyrase: 104059103, 104059134, 104059135, ENTPD1, ENTPD3.
GTP => GMP. GTP + H2O <=> GMP + Diphosphate (R00426, EC 3.6.1.9). Catalysed by ectonucleotide pyrophosphatase/phosphodiesterase family member 1/3: ENPP3, ENPP1.
Guanosine 3'-diphosphate 5'-triphosphate <=> Guanosine 3',5'-bis(diphosphate). Guanosine 3'-diphosphate 5'-triphosphate + H2O <=> Guanosine 3',5'-bis(diphosphate) + Orthophosphate (R03409, EC 3.6.1.11). Catalysed by exopolyphosphatase: PRUNE1 (104066029).
GTP => 3',5'-Cyclic GMP. GTP <=> 3',5'-Cyclic GMP + Diphosphate (R00434, EC 4.6.1.1, 4.6.1.2). Catalysed by adenylate cyclase 1: ADCY1; adenylate cyclase 2: ADCY2; adenylate cyclase 3: ADCY3; adenylate cyclase 5: ADCY5; adenylate cyclase 6: ADCY6; adenylate cyclase 7: ADCY7; adenylate cyclase 8: ADCY8; adenylate cyclase 9: ADCY9; guanylate cyclase soluble subunit alpha: GUCY1A2 (104055362), GUCY1A1 (104057641); guanylate cyclase soluble subunit beta: 104058797, GUCY1B1 (104063520); heat-stable enterotoxin receptor: GUCY2C (104055472); guanylate cyclase 2F: GUCY2F (104064132); atrial natriuretic peptide receptor 1: NPR1 (104056854); atrial natriuretic peptide receptor 2: NPR2 (104056593), 104059653.
3',5'-Cyclic GMP => GMP. 3',5'-Cyclic GMP + H2O <=> GMP (R01234, EC 3.1.4.17, 3.1.4.35). Catalysed by cGMP-inhibited 3',5'-cyclic phosphodiesterase B: PDE3B; dual 3',5'-cyclic-AMP and -GMP phosphodiesterase 11: PDE11A; calcium/calmodulin-dependent 3',5'-cyclic nucleotide phosphodiesterase: PDE1A, PDE1B, PDE1C; rod cGMP-specific 3',5'-cyclic phosphodiesterase subunit beta: PDE6B (104062615); cone cGMP-specific 3',5'-cyclic phosphodiesterase subunit alpha': PDE6C (104067863); retinal rod rhodopsin-sensitive cGMP 3',5'-cyclic phosphodiesterase subunit delta: PDE6D (104057809); retinal rod rhodopsin-sensitive cGMP 3',5'-cyclic phosphodiesterase subunit gamma: PDE6G (104059448); retinal cone rhodopsin-sensitive cGMP 3',5'-cyclic phosphodiesterase subunit gamma: PDE6H (104068650); high affinity cGMP-specific 3',5'-cyclic phosphodiesterase 9: PDE9A (104059238); cGMP-specific 3',5'-cyclic phosphodiesterase: PDE5A (104065732); cGMP-dependent 3',5'-cyclic phosphodiesterase: PDE2A; cAMP and cAMP-inhibited cGMP 3',5'-cyclic phosphodiesterase 10: PDE10A; cGMP-inhibited 3',5'-cyclic phosphodiesterase A: PDE3A.
GTP => P1,P4-Bis(5'-guanosyl) tetraphosphate. P1,P4-Bis(5'-guanosyl) tetraphosphate + H2O <=> GTP + GMP (R01232, EC 3.6.1.17). Catalysed by bis(5'-nucleosidyl)-tetraphosphatase: NUDT2.
P1,P3-Bis(5'-adenosyl) triphosphate => ADP. P1,P3-Bis(5'-adenosyl) triphosphate + H2O <=> ADP + AMP (R00187, EC 3.6.1.29). Catalysed by bis(5'-adenosyl)-triphosphatase: FHIT (104061222); ectonucleotide pyrophosphatase/phosphodiesterase family member 4: ENPP4 (104057106).
ITP => IDP. ITP + H2O <=> IDP + Orthophosphate (R00719, EC 3.6.1.5). Catalysed by apyrase: 104059103, 104059134, 104059135, ENTPD1, ENTPD3.
IDP <=> ITP. ATP + IDP <=> ADP + ITP (R00722, EC 2.7.4.6). Catalysed by nucleoside-diphosphate kinase: NME7, 104061926, 104061927, NME6, NME4, NME3; adenylate/nucleoside-diphosphate kinase: AK9.
ITP => IMP. ITP + H2O <=> IMP + Diphosphate (R00720, EC 3.6.1.66). Catalysed by XTP/dITP diphosphohydrolase: ITPA.
IDP => IMP. IDP + H2O <=> IMP + Orthophosphate (R00961, EC 3.6.1.5, 3.6.1.6). Catalysed by apyrase: 104059103, 104059134, 104059135, ENTPD1, ENTPD3; ectonucleoside triphosphate diphosphohydrolase 5/6: ENTPD6, ENTPD5; soluble calcium-activated nucleotidase 1: CANT1; ectonucleoside triphosphate diphosphohydrolase 4: ENTPD4.
ADP-ribose => D-Ribose 5-phosphate. ADP-ribose + H2O <=> AMP + D-Ribose 5-phosphate (R01054, EC 3.6.1.13, 3.6.1.53). Catalysed by manganese-dependent ADP-ribose/CDP-alcohol diphosphatase: ADPRM (104057895); ADP-ribose diphosphatase / 8-oxo-dGDP phosphatase / ADP-D-ribose pyrophosphorylase: NUDT5 (104066285); ADP-ribose diphosphatase: NUDT9 (104058067).
alpha-D-Ribose 1-phosphate <=> D-Ribose 5-phosphate (R01057, EC 5.4.2.2, 5.4.2.7). Catalysed by phosphoglucomutase: PGM1 (104066557); phosphoglucomutase / phosphopentomutase: PGM2 (104064270).
P1,P4-Bis(5'-xanthosyl) tetraphosphate => XTP. P1,P4-Bis(5'-xanthosyl) tetraphosphate + H2O <=> XTP + Xanthosine 5'-phosphate (R02805, EC 3.6.1.17). Catalysed by bis(5'-nucleosidyl)-tetraphosphatase: NUDT2.
XTP => Xanthosine 5'-phosphate. XTP + H2O <=> Xanthosine 5'-phosphate + Diphosphate (R02720, EC 3.6.1.66). Catalysed by XTP/dITP diphosphohydrolase: ITPA.
dIDP <=> dITP. ATP + dIDP <=> ADP + dITP (R03530, EC 2.7.4.6). Catalysed by nucleoside-diphosphate kinase: NME7, 104061926, 104061927, NME6, NME4, NME3; adenylate/nucleoside-diphosphate kinase: AK9.
dITP => 2'-Deoxyinosine 5'-phosphate. dITP + H2O <=> 2'-Deoxyinosine 5'-phosphate + Diphosphate (R03531, EC 3.6.1.66). Catalysed by XTP/dITP diphosphohydrolase: ITPA.
Sulfate => Adenylyl sulfate. ATP + Sulfate <=> Diphosphate + Adenylyl sulfate (R00529, EC 2.7.7.4). Catalysed by 3'-phosphoadenosine 5'-phosphosulfate synthase: PAPSS2 (104060047), PAPSS1 (104062866).
Adenylyl sulfate => 3'-Phosphoadenylyl sulfate. ATP + Adenylyl sulfate <=> ADP + 3'-Phosphoadenylyl sulfate (R00509, EC 2.7.1.25). Catalysed by 3'-phosphoadenosine 5'-phosphosulfate synthase: PAPSS2, PAPSS1.

## Compounds on the reference map, across all species
ATP; ADP; CO2; Ammonia; AMP; GDP; Glycine; DNA; GTP; RNA; Glyoxylate; 3'-Phosphoadenylyl sulfate; Adenosine 3',5'-bisphosphate; Sulfate; L-Glutamine; ITP; Urea; IDP; D-Ribose 5-phosphate; 5-Phospho-alpha-D-ribose 1-diphosphate; IMP; dATP; GMP; Adenine; Carbamoyl phosphate; dADP; Oxalate; Adenosine; Adenylyl sulfate; Guanine; Hypoxanthine; dGTP; HCO3-; Inosine; ADP-ribose; Deoxyguanosine; dAMP; dGDP; dGMP; Urate; Xanthine; Guanosine; Allantoate; Deoxyadenosine; 3',5'-Cyclic AMP; (S)-Ureidoglycolate; alpha-D-Ribose 1-phosphate; Xanthosine 5'-phosphate; XTP; Oxalureate; 3',5'-Cyclic GMP; Guanosine 3',5'-bis(diphosphate); P1,P4-Bis(5'-adenosyl)tetraphosphate; P1,P4-Bis(5'-guanosyl) tetraphosphate; dIDP; dITP; 3'-AMP; Oxamate; Xanthosine; (S)-Ureidoglycine; (R)(-)-Allantoin; (S)-Allantoin; 2',3'-Cyclic AMP; N-Formiminoglycine; 5-Phosphoribosylamine; Aminoimidazole ribotide; Adenosine tetraphosphate; Inosine 5'-tetraphosphate; N6-(1,2-Dicarboxyethyl)-AMP; 5'-Phosphoribosylglycinamide; 5-Amino-4-imidazolecarboxyamide; 5'-Phosphoribosyl-N-formylglycinamide; P1,P4-Bis(5'-xanthosyl) tetraphosphate; Guanosine 3'-diphosphate 5'-triphosphate; 2-(Formamido)-N1-(5'-phosphoribosyl)acetamidine; 1-(5'-Phosphoribosyl)-5-amino-4-imidazolecarboxamide; 1-(5'-Phosphoribosyl)-5-formamido-4-imidazolecarboxamide; 1-(5-Phospho-D-ribosyl)-5-amino-4-imidazolecarboxylate; 1-(5'-Phosphoribosyl)-5-amino-4-(N-succinocarboxamide)-imidazole; 5-Aminoimidazole; Deoxyinosine; Urate-3-ribonucleoside; 5-Ureido-4-imidazole carboxylate; 5-Amino-4-imidazole carboxylate; Acetyl adenylate; Guanosine 3'-phosphate; 2',3'-Cyclic GMP; Imidazolone; 2'-Deoxyinosine 5'-phosphate; P1,P3-Bis(5'-adenosyl) triphosphate; 5'-Benzoylphosphoadenosine; 5'-Butyrylphosphoinosine; 5-Hydroxyisourate; 5-Hydroxy-2-oxo-4-ureido-2,5-dihydro-1H-imidazole-5-carboxylate; 5-Carboxyamino-1-(5-phospho-D-ribosyl)imidazole; N6-Succino-2-amino-2'-deoxyadenylate; dZMP; dZDP; dZTP; 8-Hydroxyadenine; 2,8-Dihydroxyadenine

Name of this pathway: Purine metabolism - Cuculus canorus (common cuckoo)
KEGG pathway cuca00230
Class: Metabolism > Nucleotide metabolism

## Modules complete in this genome
Adenine ribonucleotide biosynthesis, IMP => ADP,ATP (M00049)
Guanine ribonucleotide biosynthesis, IMP => GDP,GTP (M00050)
Deoxyribonucleotide biosynthesis, ADP/GDP/CDP/UDP => dATP/dGTP/dCTP/dUTP (M00053)
PRPP biosynthesis, ribose-5P => PRPP (M00005)
Guanine ribonucleotide degradation, GMP => Urate (M00959)
Adenine ribonucleotide degradation, AMP => Urate (M00958)

## Related pathways
Pentose phosphate pathway; Arginine biosynthesis; Alanine, aspartate and glutamate metabolism; Glycine, serine and threonine metabolism; Histidine metabolism; Glyoxylate and dicarboxylate metabolism; Thiamine metabolism; Riboflavin metabolism; Folate biosynthesis
